Ehrlichia ruminantium str. Gardel

Carbohydrate-active enzymes of this genome, by CAZy family (locus or protein name [GenBank protein]).
Taxonomy ID: 302409
Lineage: cellular organisms; Bacteria; Pseudomonadati; Pseudomonadota; Alphaproteobacteria; Rickettsiales; Anaplasmataceae; Ehrlichia; canis group; Ehrlichia ruminantium
Glycoside Hydrolases (GH) in 1 proteins

GHnc (1): ERGA_CDS_02630 [CAI27715.1]